GDP-L-fucose biosynthesis via de novo pathway in Chitiniphilus eburneus

Class: Nucleotide-sugar biosynthesis. Proteins placed by automatic annotation (unreviewed entries).

Sub-pathway: GDP-L-fucose from GDP-alpha-D-mannose
Step 2 of 2: GDP-L-fucose synthase (EC 1.1.1.271). Genes: fcl (FAZ21_02745, A0A4U0Q8P3)
  GDP-beta-L-fucose + NADP(+) = GDP-4-dehydro-alpha-D-rhamnose + NADPH + H(+) [RHEA:18885]
